A KEGG organism pathway
Organism: Anaerocolumna sedimenticola (Prokaryotes > Bacteria > Clostridia > Anaerocolumna)
The steps and any description are KEGG's general ones. This genome's genes are matched to them by orthology.

Reaction sequence 1:
1) 3-Phospho-D-glycerate => 3-Phosphonooxypyruvate. 3-Phospho-D-glycerate + NAD+ <=> 3-Phosphonooxypyruvate + NADH + H+ (R01513, EC 1.1.1.95). Catalysed by D-3-phosphoglycerate dehydrogenase / 2-oxoglutarate reductase: Ana3638_12980, Ana3638_14445.
2) 3-Phosphonooxypyruvate => O-Phospho-L-serine. O-Phospho-L-serine + 2-Oxoglutarate <=> 3-Phosphonooxypyruvate + L-Glutamate (R04173, EC 2.6.1.52). Catalysed by phosphoserine aminotransferase: serC (Ana3638_14440).
3) O-Phospho-L-serine => L-Serine. O-Phospho-L-serine + H2O <=> L-Serine + Orthophosphate (R00582, EC 3.1.3.3). Catalysed by phosphoserine phosphatase: Ana3638_00505.

Reaction sequence 2 (genes listed for only part of it):
1) D-Ribulose 5-phosphate + Formaldehyde => D-arabino-Hex-3-ulose 6-phosphate. Reaction R05338. No gene is listed for this step.
2) D-arabino-Hex-3-ulose 6-phosphate => D-Fructose 6-phosphate. Reaction R05339. No gene is listed for this step.
3) D-Fructose 6-phosphate => D-Fructose 1,6-bisphosphate. ATP + D-Fructose 6-phosphate <=> ADP + D-Fructose 1,6-bisphosphate (R00756, EC 2.7.1.11). Catalysed by 6-phosphofructokinase 1: pfkA (Ana3638_08005); ATP-dependent phosphofructokinase / diphosphate-dependent phosphofructokinase: Ana3638_05855.
4) D-Fructose 1,6-bisphosphate <=> D-Glyceraldehyde 3-phosphate. D-Fructose 1,6-bisphosphate <=> Glycerone phosphate + D-Glyceraldehyde 3-phosphate (R01068, EC 4.1.2.13). Catalysed by fructose-bisphosphate aldolase, class II: fba (Ana3638_07130).

Further reactions:
- Glycine => L-Serine. 5,10-Methylenetetrahydrofolate + Glycine + H2O <=> Tetrahydrofolate + L-Serine (R00945, EC 2.1.2.1). Catalysed by glycine hydroxymethyltransferase: Ana3638_11285.
- Hydroxypyruvate => D-Glycerate. D-Glycerate + NAD+ <=> Hydroxypyruvate + NADH + H+ (R01388, EC 1.1.1.29). Catalysed by glycerate dehydrogenase: Ana3638_01505, Ana3638_10130, Ana3638_13740.
- D-Glycerate => 2-Phospho-D-glycerate. D-Glycerate + ATP <=> 2-Phospho-D-glycerate + ADP (R08572, EC 2.7.1.165). Catalysed by glycerate 2-kinase: Ana3638_01495, Ana3638_13750.
- 2-Phospho-D-glycerate <=> Phosphoenolpyruvate. 2-Phospho-D-glycerate <=> Phosphoenolpyruvate + H2O (R00658, EC 4.2.1.11). Catalysed by enolase 1/2/3: Ana3638_19095.
- Acetate <=> Acetyl phosphate. ATP + Acetate <=> ADP + Acetyl phosphate (R00315, EC 2.7.2.1). Catalysed by acetate kinase: Ana3638_18305.
- Acetyl phosphate <=> Acetyl-CoA. Acetyl-CoA + Orthophosphate <=> CoA + Acetyl phosphate (R00230, EC 2.3.1.8). Catalysed by phosphate acetyltransferase: pta (Ana3638_18310).
- Methanol => 2-(Methylthio)ethanesulfonate. Methanol + Coenzyme M <=> 2-(Methylthio)ethanesulfonate + H2O (R09098, EC 2.1.1.90). Catalysed by methanol---5-hydroxybenzimidazolylcobamide Co-methyltransferase: Ana3638_17590.
- L-Serine => 5,10-Methylenetetrahydromethanopterin. L-Serine + 5,6,7,8-Tetrahydromethanopterin <=> 5,10-Methylenetetrahydromethanopterin + Glycine + H2O (R09099, EC 2.1.2.1). Catalysed by glycine hydroxymethyltransferase: Ana3638_11285.
- 2-Phospho-D-glycerate <=> 3-Phospho-D-glycerate (R01518, EC 5.4.2.11, 5.4.2.12). Catalysed by 2,3-bisphosphoglycerate-dependent phosphoglycerate mutase: gpmA (Ana3638_14035), Ana3638_22805; 2,3-bisphosphoglycerate-independent phosphoglycerate mutase: Ana3638_19760.
- Coenzyme F420 => Coenzyme F420-3. ATP + Coenzyme F420 + L-Glutamate <=> ADP + Coenzyme F420-3 + Orthophosphate (R09401, EC 6.3.2.32). Catalysed by gamma-F420-2:alpha-L-glutamate ligase: Ana3638_16390.
- S-(Hydroxymethyl)glutathione => S-Formylglutathione. S-(Hydroxymethyl)glutathione + NAD+ <=> S-Formylglutathione + NADH + H+ (R06983, EC 1.1.1.284). Catalysed by S-(hydroxymethyl)glutathione dehydrogenase / alcohol dehydrogenase: Ana3638_12955.

Name of this pathway: Methane metabolism - Anaerocolumna sedimenticola
KEGG pathway anr00680
Class: Metabolism > Energy metabolism

Methane is metabolized principally by methanotrophs and methanogens in the global carbon cycle. Methanotrophs consume methane as the only source of carbon, while methanogens produce methane as a metabolic byproduct. Methylotrophs, which are microorganisms that can obtain energy for growth by oxidizing one-carbon compounds, such as methanol and methane, are situated between methanotrophs and methanogens. Methanogens can obtain energy for growth by converting a limited number of substrates to methane under anaerobic conditions. Three types of methanogenic pathways are known: CO2 to methane, methanol to methane, and acetate to methane. Methanogens use 2-mercaptoethanesulfonate (CoM; coenzyme M) as the terminal methyl carrier in methanogenesis and have four enzymes for CoM biosynthesis. Coenzyme B-Coenzyme M heterodisulfide reductase (Hdr), requiring for the final reaction steps of methanogenic pathway, is divided into two types: cytoplasmic HdrABC in most methanogens and membrane-bound HdrED in Methanosarcina species. In methanotrophs and methyltrophs methane is oxidized to form formaldehyde, which is at the diverging point for further oxidation to CO2 for energy source and assimilation for biosynthesis. There are three pathways that convert formaldehyde to C2 or C3 compounds: serine pathway, ribulose monophosphate pathway, and xylulose monophosphate pathway. The first two pathways are found in prokaryotes and the third is found in yeast. As a special case of methylotrophs, various amines can be used as carbon sources in trimethylamine metabolism.

Modules complete in this genome:
- Serine biosynthesis, glycerate-3P => serine (M00020)
